Thiamine metabolism - Sphingobacterium zhuxiongii
KEGG pathway sphe00730
Organism: Sphingobacterium zhuxiongii (Prokaryotes > Bacteria > Bacteroidota > Sphingobacterium)
The steps and any description are KEGG's general ones. This genome's genes are matched to them by orthology.
Class: Metabolism > Metabolism of cofactors and vitamins

[Thiamine biosynthesis, prokaryotes, AIR (+ DXP/tyrosine) => TMP/TPP (module M00127, partly present)]
(1) Sulfur-carrier protein => Adenylyl-[sulfur-carrier protein]. Reaction R07459. No gene is listed for this step.
(2) Adenylyl-[sulfur-carrier protein] => Thiocarboxy-[sulfur-carrier protein]. Reaction R07461. No gene is listed for this step.
(3) New starting compound: L-Tyrosine => Iminoglycine. L-Tyrosine + S-Adenosyl-L-methionine + Reduced acceptor <=> Iminoglycine + 4-Cresol + 5'-Deoxyadenosine + L-Methionine + Acceptor (R10246, EC 4.1.99.19). Catalysed by 2-iminoacetate synthase: thiH (GFH32_05935).
(4) 1-Deoxy-D-xylulose 5-phosphate + Iminoglycine + Thiocarboxy-[sulfur-carrier protein] => 2-[(2R,5Z)-2-Carboxy-4-methylthiazol-5(2H)-ylidene]ethyl phosphate. 1-Deoxy-D-xylulose 5-phosphate + Iminoglycine + Thiocarboxy-[sulfur-carrier protein] <=> 2-[(2R,5Z)-2-Carboxy-4-methylthiazol-5(2H)-ylidene]ethyl phosphate + Sulfur-carrier protein + 2 H2O (R10247, EC 2.8.1.10). Catalysed by thiazole synthase: GFH32_05940.
(5) 2-[(2R,5Z)-2-Carboxy-4-methylthiazol-5(2H)-ylidene]ethyl phosphate => 2-(2-Carboxy-4-methylthiazol-5-yl)ethyl phosphate. Reaction R09977. No gene is listed for this step.
(6) New starting compound: Aminoimidazole ribotide => 4-Amino-2-methyl-5-(phosphooxymethyl)pyrimidine. Aminoimidazole ribotide + S-Adenosyl-L-methionine <=> 4-Amino-2-methyl-5-(phosphooxymethyl)pyrimidine + 5'-Deoxyadenosine + L-Methionine + Formate + CO (R03472, EC 4.1.99.17). Catalysed by phosphomethylpyrimidine synthase: thiC (GFH32_05955).
(7) 4-Amino-2-methyl-5-(phosphooxymethyl)pyrimidine => 4-Amino-5-hydroxymethyl-2-methylpyrimidine diphosphate. ATP + 4-Amino-2-methyl-5-(phosphooxymethyl)pyrimidine <=> ADP + 4-Amino-5-hydroxymethyl-2-methylpyrimidine diphosphate (R04509, EC 2.7.4.7). Catalysed by hydroxymethylpyrimidine/phosphomethylpyrimidine kinase: thiD (GFH32_07975).
(8) 4-Amino-5-hydroxymethyl-2-methylpyrimidine diphosphate + 2-(2-Carboxy-4-methylthiazol-5-yl)ethyl phosphate => Thiamin monophosphate. 4-Amino-5-hydroxymethyl-2-methylpyrimidine diphosphate + 2-(2-Carboxy-4-methylthiazol-5-yl)ethyl phosphate <=> Thiamin monophosphate + Diphosphate + CO2 (R10712, EC 2.5.1.3). Catalysed by thiamine-phosphate pyrophosphorylase: GFH32_05945, GFH32_05950.
(9) Thiamin monophosphate => Thiamin diphosphate. ATP + Thiamin monophosphate <=> ADP + Thiamin diphosphate (R00617, EC 2.7.4.16). Catalysed by thiamine-monophosphate kinase: thiL (GFH32_18125).

[Thiamine salvage pathway, HMP/HET => TMP (module M00899, partly present)]
(1) 5-(2-Hydroxyethyl)-4-methylthiazole => 4-Methyl-5-(2-phosphooxyethyl)thiazole. Reaction R04448. No gene is listed for this step.
(2) New starting compound: 4-Amino-5-hydroxymethyl-2-methylpyrimidine => 4-Amino-2-methyl-5-(phosphooxymethyl)pyrimidine. ATP + 4-Amino-5-hydroxymethyl-2-methylpyrimidine <=> ADP + 4-Amino-2-methyl-5-(phosphooxymethyl)pyrimidine (R03471, EC 2.7.1.49). Catalysed by hydroxymethylpyrimidine/phosphomethylpyrimidine kinase: thiD.
(3) 4-Amino-2-methyl-5-(phosphooxymethyl)pyrimidine => 4-Amino-5-hydroxymethyl-2-methylpyrimidine diphosphate. Reaction R04509 (thiD), as in step 7 of module M00127.
(4) 4-Amino-5-hydroxymethyl-2-methylpyrimidine diphosphate + 4-Methyl-5-(2-phosphooxyethyl)thiazole => Thiamin monophosphate. 4-Amino-5-hydroxymethyl-2-methylpyrimidine diphosphate + 4-Methyl-5-(2-phosphooxyethyl)thiazole <=> Diphosphate + Thiamin monophosphate (R03223, EC 2.5.1.3). Catalysed by thiamine-phosphate pyrophosphorylase: GFH32_05945, GFH32_05950.

[Further reactions]
  Thiamin monophosphate => Thiamine. Thiamin monophosphate + H2O <=> Thiamine + Orthophosphate (R02135, EC 3.1.3.1, 3.1.3.100). Catalysed by alkaline phosphatase: GFH32_05430; ribosome biogenesis GTPase / thiamine phosphate phosphatase: rsgA (GFH32_17600).
  Thiamin diphosphate => Thiamin monophosphate. Thiamin diphosphate + H2O <=> Thiamin monophosphate + Orthophosphate (R00615, EC 3.6.1.-). Catalysed by ribosome biogenesis GTPase / thiamine phosphate phosphatase: rsgA.
  Thiamin diphosphate => Thiamin triphosphate. Thiamin diphosphate + ADP <=> Thiamin triphosphate + AMP (R11319, EC 2.7.4.3). Catalysed by adenylate kinase: GFH32_05795.
  D-Glyceraldehyde 3-phosphate + Pyruvate => 1-Deoxy-D-xylulose 5-phosphate. Pyruvate + D-Glyceraldehyde 3-phosphate <=> 1-Deoxy-D-xylulose 5-phosphate + CO2 (R05636, EC 2.2.1.7). Catalysed by 1-deoxy-D-xylulose-5-phosphate synthase: GFH32_18160.
  [Enzyme]-cysteine + L-Cysteine => [Enzyme]-S-sulfanylcysteine. [Enzyme]-cysteine + L-Cysteine <=> [Enzyme]-S-sulfanylcysteine + L-Alanine (R07460, EC 2.8.1.7). Catalysed by cysteine desulfurase: GFH32_07795, GFH32_13635.

[Compounds on the reference map, across all species]
NAD+; Pyridoxal phosphate; Pyruvate; Glycine; Thiamin diphosphate; L-Tyrosine; L-Cysteine; D-Glyceraldehyde 3-phosphate; Thiamine; Thiamin monophosphate; 4-Amino-5-hydroxymethyl-2-methylpyrimidine; Thiamine acetic acid; Thiamin triphosphate; Aminoimidazole ribotide; 5-(2-Hydroxyethyl)-4-methylthiazole; 4-Methyl-5-(2-phosphooxyethyl)thiazole; 4-Amino-2-methyl-5-(phosphooxymethyl)pyrimidine; 4-Amino-5-hydroxymethyl-2-methylpyrimidine diphosphate; Thiamine aldehyde; 1-Deoxy-D-xylulose 5-phosphate; Iminoglycine; Sulfur-carrier protein; [Enzyme]-cysteine; [Enzyme]-S-sulfanylcysteine; Adenylyl-[sulfur-carrier protein]; Thiocarboxy-[sulfur-carrier protein]; N-Formyl-4-amino-5-aminomethyl-2-methylpyrimidine; 2-[(2R,5Z)-2-Carboxy-4-methylthiazol-5(2H)-ylidene]ethyl phosphate; 2-(2-Carboxy-4-methylthiazol-5-yl)ethyl phosphate; 4-Amino-5-aminomethyl-2-methylpyrimidine; ADP-5-ethyl-4-methylthiazole-2-carboxylate

[Related pathways]
  Glycolysis / Gluconeogenesis; Purine metabolism; Glycine, serine and threonine metabolism; Cysteine and methionine metabolism; Phenylalanine, tyrosine and tryptophan biosynthesis; Vitamin B6 metabolism
